Inositol phosphate metabolism in Variovorax paradoxus 110B
Subsystem of AGORA2 Variovorax paradoxus 110B, a genome-scale metabolic model of Variovorax paradoxus 110B, version 2.01. It holds 3 reactions and 1 gene.

- H2O + 1D-myo-inositol 1-phosphate(2-) → myo-inositol + phosphate in the cytosol. Myo-Inositol 1-Phosphatase (EC 3.1.3.25), encoded by G369_RS0107925. Rhea 27673; KEGG R01185; MetaNetX MNXR101570.
- H2O + 1D-myo-inositol 3-phosphate(2-) → myo-inositol + phosphate in the cytosol. Myo-Inositol 3-Phosphatase (EC 3.1.3.25), encoded by G369_RS0107925. Rhea 30742; KEGG R01187; MetaNetX MNXR101574.
- H2O + 1D-myo-inositol 4-phosphate(2-) → myo-inositol + phosphate in the cytosol. Myo-Inositol 4-Phosphatase (EC 3.1.3.25), encoded by G369_RS0107925. Rhea 30738; KEGG R01186; MetaNetX MNXR101579.